MapMan bin: RNA biosynthesis > RNA polymerase II-dependent transcription > RNA polymerase-II phosphorylation/dephosphorylation > group-I phosphatase
Species: Manihot esculenta
Database: MapMan bin assignment (MapMan store resource 540)
Identifier: 15.3.2.2
Parent bin: RNA biosynthesis > RNA polymerase II-dependent transcription > RNA polymerase-II phosphorylation/dephosphorylation

Genes assigned to this bin (3):
- LOC110603401 (RNA polymerase II C-terminal domain phosphatase-like 1)
- LOC110605048 (RNA polymerase II C-terminal domain phosphatase-like 1)
- LOC110622610 (RNA polymerase II C-terminal domain phosphatase-like 2)
